A KEGG organism pathway
Organism: Temnothorax nylanderi (Eukaryotes > Animals > Insects > Hymenoptera)
Projected from a reference pathway through KEGG orthologs, so not all of it need apply to this organism.
Only part of this genome's gene assignments is listed here.

Genes
  139771948: elongation of very long chain fatty acids protein 4 [K10249; EC 2.3.1.199]
  139786321: elongation of very long chain fatty acids protein 7 [K10250; EC 2.3.1.199]

Name of this pathway: Biosynthesis of unsaturated fatty acids - Temnothorax nylanderi
KEGG pathway tny01040
Class: Metabolism > Lipid metabolism
